# Protein modification > glycosylation > O-linked glycosylation > serine/threonine O-linked glycosylation > O-fucosyltransferase (SPY)

Organism: Malus domestica
Source: MapMan bin assignment (PLAZA 5.0)

Genes assigned to this bin (2):
- MD14G1031300
- MD12G1030800

Identifier: 18.1.2.2.1
Parent bin: Protein modification > glycosylation > O-linked glycosylation > serine/threonine O-linked glycosylation
